A KEGG organism pathway
Organism: Ipomoea nil (Japanese morning glory) (Eukaryotes > Plants > Eudicots > Morning-glory family)
The steps and any description are KEGG's general ones. This genome's genes are matched to them by orthology.

## Genes
* 109161882: probable 26S proteasome non-ATPase regulatory subunit 3 [K03033]
* 109161407: probable 26S proteasome non-ATPase regulatory subunit 3 [K03033]
* 109177399: 26S proteasome non-ATPase regulatory subunit 9 [K06693]
* 109174749: 26S proteasome non-ATPase regulatory subunit 12 homolog A-like [K03035]
* 109161840: 26S proteasome non-ATPase regulatory subunit 11 homolog [K03036]
* 109166336: 26S proteasome non-ATPase regulatory subunit 11 homolog [K03036]
* 109173189: 26S proteasome non-ATPase regulatory subunit 6 homolog [K03037]
* 109174660: 26S proteasome non-ATPase regulatory subunit 7 homolog A-like [K03038]
* 109148034: 26S proteasome non-ATPase regulatory subunit 7 homolog A [K03038]
* 109152916: 26S proteasome non-ATPase regulatory subunit 13 homolog B-like [K03039]
* 109185416: 26S proteasome non-ATPase regulatory subunit 13 homolog A [K03039]
* 109153199: 26S proteasome non-ATPase regulatory subunit 14 homolog [K03030]
* 109162361: 26S proteasome non-ATPase regulatory subunit 8 homolog A-like [K03031]
* 109165585: 26S proteasome non-ATPase regulatory subunit 8 homolog A-like [K03031]
* 109193072: protein DELETION OF SUV3 SUPPRESSOR 1(I)-like [K10881]
* 109167717: 26S proteasome non-ATPase regulatory subunit 4 homolog [K03029]
* 109177731: 26S proteasome non-ATPase regulatory subunit 4 homolog [K03029]
* 109172690: 26S proteasome non-ATPase regulatory subunit 4 homolog [K03029]
* 109167825: 26S proteasome non-ATPase regulatory subunit 2 homolog A-like [K03028]
* 109186700: 26S proteasome non-ATPase regulatory subunit 1 homolog A-like [K03032]
* 109192632: 26S proteasome non-ATPase regulatory subunit 1 homolog A-like [K03032]
* 109170368: 26S proteasome regulatory subunit RPN13 [K06691]
* 109187495: 26S protease regulatory subunit 7 homolog A [K03061]
* 109151341: 26S protease regulatory subunit 7 homolog A-like [K03061]
* 109173779: 26S proteasome regulatory subunit 4 homolog A [K03062]
* 109161809: 26S proteasome regulatory subunit 4 homolog A-like [K03062]
* 109186788: 26S protease regulatory subunit 8 homolog A-like [K03066]
* 109166719: 26S protease regulatory subunit 8 homolog A [K03066]
* 109149806: 26S protease regulatory subunit S10B homolog B [K03064]
* 109153333: 26S protease regulatory subunit S10B homolog B-like [K03064]
* 109162160: 26S protease regulatory subunit S10B homolog B-like [K03064]
* 109155391: 26S protease regulatory subunit 6A homolog [K03065]
* 109181571: 26S protease regulatory subunit 6A homolog [K03065]
* 109173783: 26S protease regulatory subunit 6B homolog [K03063]
* 109156435: 26S protease regulatory subunit 6B homolog [K03063]
* 109190402: proteasome activator subunit 4 [K06699]
* 109147645: proteasome subunit alpha type-6-like [K02730; EC 3.4.25.1]
* 109186140: proteasome subunit alpha type-6 [K02730; EC 3.4.25.1]
* 109176816: proteasome subunit alpha type-6 [K02730; EC 3.4.25.1]
* 109158098: proteasome subunit alpha type-6-like [K02730; EC 3.4.25.1]
* 109187193: proteasome subunit alpha type-2-A [K02726; EC 3.4.25.1]
* 109158900: proteasome subunit alpha type-4 [K02728; EC 3.4.25.1]
* 109182739: proteasome subunit alpha type-4-like [K02728; EC 3.4.25.1]
* 109157833: proteasome subunit alpha type-4-like [K02728; EC 3.4.25.1]
* 109161341: proteasome subunit alpha type-7-like [K02731; EC 3.4.25.1]
* 109162181: proteasome subunit alpha type-7 [K02731; EC 3.4.25.1]
* 109192428: proteasome subunit alpha type-5-like [K02729; EC 3.4.25.1]
* 109187499: proteasome subunit alpha type-5 [K02729; EC 3.4.25.1]
* 109153169: proteasome subunit alpha type-1-A-like [K02725; EC 3.4.25.1]
* 109159135: proteasome subunit alpha type-3-like [K02727; EC 3.4.25.1]
* 109182125: proteasome subunit alpha type-3 [K02727; EC 3.4.25.1]
* 109158893: proteasome subunit beta type-6 [K02738; EC 3.4.25.1]
* 109192202: proteasome subunit beta type-6-like [K02738; EC 3.4.25.1]
* 109171483: proteasome subunit beta type-7-A-like [K02739; EC 3.4.25.1]
* 109171997: proteasome subunit beta type-7-B-like [K02739; EC 3.4.25.1]
* 109188119: proteasome subunit beta type-3-A [K02735; EC 3.4.25.1]
* 109176248: proteasome subunit beta type-2-B [K02734; EC 3.4.25.1]
* 109163756: proteasome subunit beta type-2-A-like [K02734; EC 3.4.25.1]
* 109194007: proteasome subunit beta type-5 [K02737; EC 3.4.25.1]
* 109177966: proteasome subunit beta type-1 [K02732; EC 3.4.25.1]
* 109167740: proteasome subunit beta type-1-like [K02732; EC 3.4.25.1]
* 109153810: proteasome subunit beta type-4 [K02736; EC 3.4.25.1]
* 109157878: probable proteasome inhibitor [K06700]
* 109161117: cyclin-B1-2-like [K11599]

Name of this pathway: Proteasome - Ipomoea nil (Japanese morning glory)
KEGG pathway ini03050
Class: Genetic Information Processing > Folding, sorting and degradation
